A KEGG organism pathway
Organism: Legionella adelaidensis (Prokaryotes > Bacteria > other Gammaproteobacteria > Legionella)
Derived from the reference map by orthology, which does not show that the pathway is active here.

Reaction sequence 1:
1) Pyruvate + Thiamin diphosphate => 2-(alpha-Hydroxyethyl)thiamine diphosphate. Pyruvate + Thiamin diphosphate <=> 2-(alpha-Hydroxyethyl)thiamine diphosphate + CO2 (R00014, EC 1.2.4.1). Catalysed by pyruvate dehydrogenase E1 component: aceE (NCTC12735_01284).
2) 2-(alpha-Hydroxyethyl)thiamine diphosphate + Enzyme N6-(lipoyl)lysine <=> [Dihydrolipoyllysine-residue acetyltransferase] S-acetyldihydrolipoyllysine + Thiamin diphosphate (R03270, EC 1.2.4.1). Catalysed by pyruvate dehydrogenase E1 component: aceE.
3) [Dihydrolipoyllysine-residue acetyltransferase] S-acetyldihydrolipoyllysine => Acetyl-CoA + Enzyme N6-(dihydrolipoyl)lysine. Acetyl-CoA + Enzyme N6-(dihydrolipoyl)lysine <=> CoA + [Dihydrolipoyllysine-residue acetyltransferase] S-acetyldihydrolipoyllysine (R02569, EC 2.3.1.12). Catalysed by pyruvate dehydrogenase E2 component (dihydrolipoyllysine-residue acetyltransferase): aceF (NCTC12735_01283).
  Alternative to steps 1-3: Pyruvate => Acetyl-CoA. Pyruvate + CoA + NAD+ <=> Acetyl-CoA + CO2 + NADH + H+ (R00209, EC 1.2.1.104). Catalysed by pyruvate dehydrogenase E1 component: aceE; dihydrolipoyl dehydrogenase: lpd (NCTC12735_01282); pyruvate dehydrogenase E2 component (dihydrolipoyllysine-residue acetyltransferase): aceF.
4) Enzyme N6-(dihydrolipoyl)lysine <=> Enzyme N6-(lipoyl)lysine. Enzyme N6-(dihydrolipoyl)lysine + NAD+ <=> Enzyme N6-(lipoyl)lysine + NADH + H+ (R07618, EC 1.8.1.4). Catalysed by dihydrolipoyl dehydrogenase: lpd.

Reaction sequence 2:
1) Glycine + Lipoylprotein <=> [Protein]-S8-aminomethyldihydrolipoyllysine + CO2 (R03425, EC 1.4.4.2). Catalysed by glycine cleavage system P protein (glycine dehydrogenase) subunit 1: gcsA (NCTC12735_01777); glycine cleavage system P protein (glycine dehydrogenase) subunit 2: gcsB (NCTC12735_01775).
2) [Protein]-S8-aminomethyldihydrolipoyllysine + Tetrahydrofolate <=> Dihydrolipoylprotein + 5,10-Methylenetetrahydrofolate + Ammonia (R04125, EC 2.1.2.10). Catalysed by glycine cleavage system T protein (aminomethyltransferase): gcvT (NCTC12735_01779).
3) Dihydrolipoylprotein <=> Lipoylprotein. Dihydrolipoylprotein + NAD+ <=> Lipoylprotein + NADH + H+ (R03815, EC 1.8.1.4). Catalysed by dihydrolipoyl dehydrogenase: lpd.
4) From the substrate of step 2: Glycine + Tetrahydrofolate => Ammonia + 5,10-Methylenetetrahydrofolate. Glycine + Tetrahydrofolate + NAD+ <=> 5,10-Methylenetetrahydrofolate + Ammonia + CO2 + NADH + H+ (R01221, EC 1.4.1.27). Catalysed by glycine cleavage system P protein (glycine dehydrogenase) subunit 1: gcsA; glycine cleavage system P protein (glycine dehydrogenase) subunit 2: gcsB; dihydrolipoyl dehydrogenase: lpd; glycine cleavage system T protein (aminomethyltransferase): gcvT; glycine cleavage system H protein: gcvH (NCTC12735_01778).

Further reactions:
  Links Enzyme N6-(dihydrolipoyl)lysine + 2-Methylpropanoyl-CoA and [Dihydrolipoyllysine-residue (2-methylpropanoyl)transferase] S-(2-methylpropanoyl)dihydrolipoyllysine. 2-Methylpropanoyl-CoA + Enzyme N6-(dihydrolipoyl)lysine <=> CoA + [Dihydrolipoyllysine-residue (2-methylpropanoyl)transferase] S-(2-methylpropanoyl)dihydrolipoyllysine (R02662, EC 2.3.1.168). Catalysed by 2-oxoisovalerate dehydrogenase E2 component (dihydrolipoyl transacylase): odp2 (NCTC12735_00999).
  Links Enzyme N6-(dihydrolipoyl)lysine + (S)-2-Methylbutanoyl-CoA and [Dihydrolipoyllysine-residue (2-methylpropanoyl)transferase] S-(2-methylbutanoyl)dihydrolipoyllysine. (S)-2-Methylbutanoyl-CoA + Enzyme N6-(dihydrolipoyl)lysine <=> CoA + [Dihydrolipoyllysine-residue (2-methylpropanoyl)transferase] S-(2-methylbutanoyl)dihydrolipoyllysine (R03174, EC 2.3.1.168). Catalysed by 2-oxoisovalerate dehydrogenase E2 component (dihydrolipoyl transacylase): odp2.
  Links Enzyme N6-(dihydrolipoyl)lysine + 3-Methylbutanoyl-CoA and [Dihydrolipoyllysine-residue (2-methylpropanoyl)transferase] S-(3-methylbutanoyl)dihydrolipoyllysine. 3-Methylbutanoyl-CoA + Enzyme N6-(dihydrolipoyl)lysine <=> CoA + [Dihydrolipoyllysine-residue (2-methylpropanoyl)transferase] S-(3-methylbutanoyl)dihydrolipoyllysine (R04097, EC 2.3.1.168). Catalysed by 2-oxoisovalerate dehydrogenase E2 component (dihydrolipoyl transacylase): odp2.
  2-Oxoglutarate + Thiamin diphosphate => 3-Carboxy-1-hydroxypropyl-ThPP. 2-Oxoglutarate + Thiamin diphosphate <=> 3-Carboxy-1-hydroxypropyl-ThPP + CO2 (R00621, EC 1.2.4.2). Catalysed by 2-oxoglutarate dehydrogenase E1 component: sucA (NCTC12735_01901).
  3-Carboxy-1-hydroxypropyl-ThPP + Enzyme N6-(lipoyl)lysine <=> [Dihydrolipoyllysine-residue succinyltransferase] S-succinyldihydrolipoyllysine + Thiamin diphosphate (R03316, EC 1.2.4.2). Catalysed by 2-oxoglutarate dehydrogenase E1 component: sucA.
  Links Thiamin diphosphate + 3-Methyl-2-oxobutanoic acid and 2-Methyl-1-hydroxypropyl-ThPP. 3-Methyl-2-oxobutanoic acid + Thiamin diphosphate <=> 2-Methyl-1-hydroxypropyl-ThPP + CO2 (R07599, EC 1.2.4.4). Catalysed by 2-oxoisovalerate dehydrogenase E1 component subunit alpha: odpA (NCTC12735_00997); 2-oxoisovalerate dehydrogenase E1 component subunit beta: pdhB_2 (NCTC12735_00998); 2-oxoisovalerate dehydrogenase E1 component: pdhB_1 (NCTC12735_00622).
  Links 2-Methyl-1-hydroxypropyl-ThPP + Enzyme N6-(lipoyl)lysine and Thiamin diphosphate + [Dihydrolipoyllysine-residue (2-methylpropanoyl)transferase] S-(2-methylpropanoyl)dihydrolipoyllysine. 2-Methyl-1-hydroxypropyl-ThPP + Enzyme N6-(lipoyl)lysine <=> [Dihydrolipoyllysine-residue (2-methylpropanoyl)transferase] S-(2-methylpropanoyl)dihydrolipoyllysine + Thiamin diphosphate (R07600, EC 1.2.4.4). Catalysed by 2-oxoisovalerate dehydrogenase E1 component subunit alpha: odpA; 2-oxoisovalerate dehydrogenase E1 component subunit beta: pdhB_2; 2-oxoisovalerate dehydrogenase E1 component: pdhB_1.
  Links Thiamin diphosphate + 4-Methyl-2-oxopentanoate and 3-Methyl-1-hydroxybutyl-ThPP. 4-Methyl-2-oxopentanoate + Thiamin diphosphate <=> 3-Methyl-1-hydroxybutyl-ThPP + CO2 (R07601, EC 1.2.4.4). Catalysed by 2-oxoisovalerate dehydrogenase E1 component subunit alpha: odpA; 2-oxoisovalerate dehydrogenase E1 component subunit beta: pdhB_2; 2-oxoisovalerate dehydrogenase E1 component: pdhB_1.
  Links 3-Methyl-1-hydroxybutyl-ThPP + Enzyme N6-(lipoyl)lysine and Thiamin diphosphate + [Dihydrolipoyllysine-residue (2-methylpropanoyl)transferase] S-(3-methylbutanoyl)dihydrolipoyllysine. 3-Methyl-1-hydroxybutyl-ThPP + Enzyme N6-(lipoyl)lysine <=> [Dihydrolipoyllysine-residue (2-methylpropanoyl)transferase] S-(3-methylbutanoyl)dihydrolipoyllysine + Thiamin diphosphate (R07602, EC 1.2.4.4). Catalysed by 2-oxoisovalerate dehydrogenase E1 component subunit alpha: odpA; 2-oxoisovalerate dehydrogenase E1 component subunit beta: pdhB_2; 2-oxoisovalerate dehydrogenase E1 component: pdhB_1.
  Links Thiamin diphosphate + (S)-3-Methyl-2-oxopentanoic acid and 2-Methyl-1-hydroxybutyl-ThPP. (S)-3-Methyl-2-oxopentanoic acid + Thiamin diphosphate <=> 2-Methyl-1-hydroxybutyl-ThPP + CO2 (R07603, EC 1.2.4.4). Catalysed by 2-oxoisovalerate dehydrogenase E1 component subunit alpha: odpA; 2-oxoisovalerate dehydrogenase E1 component subunit beta: pdhB_2; 2-oxoisovalerate dehydrogenase E1 component: pdhB_1.
  Links 2-Methyl-1-hydroxybutyl-ThPP + Enzyme N6-(lipoyl)lysine and Thiamin diphosphate + [Dihydrolipoyllysine-residue (2-methylpropanoyl)transferase] S-(2-methylbutanoyl)dihydrolipoyllysine. 2-Methyl-1-hydroxybutyl-ThPP + Enzyme N6-(lipoyl)lysine <=> [Dihydrolipoyllysine-residue (2-methylpropanoyl)transferase] S-(2-methylbutanoyl)dihydrolipoyllysine + Thiamin diphosphate (R07604, EC 1.2.4.4). Catalysed by 2-oxoisovalerate dehydrogenase E1 component subunit alpha: odpA; 2-oxoisovalerate dehydrogenase E1 component subunit beta: pdhB_2; 2-oxoisovalerate dehydrogenase E1 component: pdhB_1.
  [Dihydrolipoyllysine-residue succinyltransferase] S-glutaryldihydrolipoyllysine => Enzyme N6-(dihydrolipoyl)lysine + Glutaryl-CoA. Glutaryl-CoA + Enzyme N6-(dihydrolipoyl)lysine <=> CoA + [Dihydrolipoyllysine-residue succinyltransferase] S-glutaryldihydrolipoyllysine (R02571, EC 2.3.1.61). Catalysed by 2-oxoglutarate dehydrogenase E2 component (dihydrolipoamide succinyltransferase): sucB (NCTC12735_01902).
  [Dihydrolipoyllysine-residue succinyltransferase] S-succinyldihydrolipoyllysine => Succinyl-CoA + Enzyme N6-(dihydrolipoyl)lysine. Succinyl-CoA + Enzyme N6-(dihydrolipoyl)lysine <=> CoA + [Dihydrolipoyllysine-residue succinyltransferase] S-succinyldihydrolipoyllysine (R02570, EC 2.3.1.61). Catalysed by 2-oxoglutarate dehydrogenase E2 component (dihydrolipoamide succinyltransferase): sucB.

The pathway described above: Lipoic acid metabolism - Legionella adelaidensis
KEGG pathway ladl00785
Class: Metabolism > Metabolism of cofactors and vitamins

Modules complete in this genome:
  Glycine cleavage system (M00621)
  Pyruvate oxidation, pyruvate => acetyl-CoA (M00307)
